Malonyl-CoA biosynthesis in Sphingobacterium detergens

Class: Lipid metabolism. Proteins placed by automatic annotation (unreviewed entries).

Sub-pathway: malonyl-CoA from acetyl-CoA
Step 1 of 1: biotin carboxylase (EC 6.3.4.14). Genes: DFQ12_4977 (A0A420AJ14)
  N(6)-biotinyl-L-lysyl-[protein] + hydrogencarbonate + ATP = N(6)-carboxybiotinyl-L-lysyl-[protein] + ADP + phosphate + H(+) [RHEA:13501]
Step 1 of 1: acetyl-CoA carboxytransferase (EC 2.1.3.15). Genes: accD (DFQ12_4867, A0A420AIK3), accA (DFQ12_2706, A0A420B743)
  N(6)-carboxybiotinyl-L-lysyl-[protein] + acetyl-CoA = N(6)-biotinyl-L-lysyl-[protein] + malonyl-CoA [RHEA:54728]
